Tyrosine, Tryptophan, and Phenylalanine Metabolism in Legionella shakespearei DSM 23087
Subsystem of EMBL GEMs Legionella shakespearei DSM 23087, a genome-scale metabolic model of Legionella shakespearei DSM 23087. It holds 19 reactions and 21 genes.
The model file names no subsystems; reactions are grouped by the subsystem or pathway that their identifiers have in BiGG, VMH, KEGG or MetaCyc, so a group may be only a fragment of its pathway.

1. 3-deoxy-D-arabino-heptulosonate 7-phosphate synthetase (DDPA), EC 2.5.1.54
   D-Erythrose 4-phosphate + H2O + Phosphoenolpyruvate → 2-Dehydro-3-deoxy-D-arabino-heptonate 7-phosphate + Phosphate  (cytosol)
   Genes: WP_018576240.1 or WP_018576350.1

2. 3-dehydroquinate synthase (DHQS), EC 4.2.3.4
   2-Dehydro-3-deoxy-D-arabino-heptonate 7-phosphate → 3-Dehydroquinate + Phosphate  (cytosol)
   Genes: WP_018576164.1 or WP_018576670.1

3. 3-dehydroquinate dehydratase, irreversible (DHQTi), EC 4.2.1.10
   3-Dehydroquinate → 3-Dehydroshikimate + H2O  (cytosol)
   Genes: WP_018576797.1

4. Shikimate dehydrogenase (SHK3Dr), EC 1.1.1.282
   3-Dehydroshikimate + H+ + NADPH ⇌ NADP+ + Shikimate  (cytosol)
   Genes: WP_018578593.1

5. Shikimate kinase (SHKK), EC 2.7.1.71
   ATP + Shikimate → ADP + H+ + Shikimate 5-phosphate  (cytosol)
   Genes: WP_018576163.1 or WP_018576670.1

6. 3-phosphoshikimate 1-carboxyvinyltransferase (PSCVT), EC 2.5.1.19
   Phosphoenolpyruvate + Shikimate 5-phosphate ⇌ 5-O-(1-Carboxyvinyl)-3-phosphoshikimate + Phosphate  (cytosol)
   Genes: WP_018576580.1

7. Chorismate synthase (CHORS), EC 4.2.3.5
   5-O-(1-Carboxyvinyl)-3-phosphoshikimate → Chorismate + Phosphate  (cytosol)
   Genes: WP_018577217.1

8. Anthranilate synthase (ANS), EC 4.1.3.27
   Chorismate + L-Glutamine → Anthranilate + L-Glutamate + H+ + Pyruvate  (cytosol)
   Genes: WP_018575751.1 or (WP_018576656.1 and WP_018577531.1)

9. Anthranilate phosphoribosyltransferase (ANPRT), EC 2.4.2.18
   Anthranilate + 5-Phospho-alpha-D-ribose 1-diphosphate → Diphosphate + N-(5-Phospho-D-ribosyl)anthranilate  (cytosol)
   Genes: WP_018577532.1

10. Phosphoribosylanthranilate isomerase (irreversible) (PRAIi), EC 5.3.1.24
   N-(5-Phospho-D-ribosyl)anthranilate → 1-(2-Carboxyphenylamino)-1-deoxy-D-ribulose 5-phosphate  (cytosol)
   Genes: WP_081621043.1

11. Indole-3-glycerol-phosphate synthase (IGPS), EC 4.1.1.48
   1-(2-Carboxyphenylamino)-1-deoxy-D-ribulose 5-phosphate + H+ → C'-(3-Indolyl)-glycerol 3-phosphate + CO2 + H2O  (cytosol)
   Genes: WP_018577533.1

12. Tryptophan synthase (indoleglycerol phosphate) (TRPS1), EC 4.2.1.20
   C'-(3-Indolyl)-glycerol 3-phosphate + L-Serine → Glyceraldehyde 3-phosphate + H2O + L-Tryptophan  (cytosol)
   Genes: WP_018576915.1 and WP_018576916.1

13. Tryptophan synthase (indoleglycerol phosphate) (TRPS3), EC 4.2.1.20
   C'-(3-Indolyl)-glycerol 3-phosphate → Glyceraldehyde 3-phosphate + Indole  (cytosol)
   Genes: WP_018576915.1

14. Tryptophan synthase (indole) (TRPS2), EC 4.2.1.20
   Indole + L-Serine → H2O + L-Tryptophan  (cytosol)
   Genes: WP_018576916.1

15. Phenylalanine transaminase (PHETA1), EC 2.6.1.9
   2-Oxoglutarate + L-Phenylalanine ⇌ L-Glutamate + Phenylpyruvate  (cytosol)
   Genes: WP_018576274.1 or WP_018577870.1

16. Tyrosine transaminase (TYRTA), EC 2.6.1.1, 2.6.1.5, 2.6.1.57
   2-Oxoglutarate + L-Tyrosine ⇌ 3-(4-Hydroxyphenyl)pyruvate + L-Glutamate  (cytosol)
   Genes: WP_018576274.1 or WP_018577870.1

17. Chorismate mutase (CHORM), EC 5.4.99.5
   Chorismate → Prephenate  (cytosol)
   Genes: WP_018576349.1

18. Prephenate dehydrogenase (PPND), EC 1.3.1.12
   NAD+ + Prephenate → 3-(4-Hydroxyphenyl)pyruvate + CO2 + NADH  (cytosol)
   Genes: WP_018576349.1 or WP_018576580.1 or WP_018577955.1

19. Prephenate dehydratase (PPNDH), EC 4.2.1.91
   H+ + Prephenate → CO2 + H2O + Phenylpyruvate  (cytosol)